Protein homeostasis > protein quality control > cytosolic  Hsp70 chaperone system > nucleotide exchange factor (BAG)
Brassica rapa, MapMan bin assignment (PLAZA 5.0)

Identifier: 19.1.5.4
Parent bin: Protein homeostasis > protein quality control > cytosolic  Hsp70 chaperone system

Genes assigned to this bin (6):
BraA02t06262Z BraA02t09130Z BraA03t10877Z BraA03t13956Z BraA09t39954Z BraA10t44946Z
